Phospholipid biosynthesis in Sulfuricurvum kujiense DSM 16994

Genome GCF_000183725.1 (Campylobacterota); 7 of 8 orthologous groups present.

- PlsC, 1-acyl-sn-glycerol-3-phosphate acyltransferase (COG0204; EC 2.3.1.51): SULKU_RS01975 (WP_041666716.1, 236 aa), SULKU_RS06840 (WP_013460216.1, 612 aa)
- CdsA, CDP-diglyceride synthetase (COG0575; EC 2.7.7.41): SULKU_RS00190 (WP_013458904.1, 252 aa)
- Cls, Phosphatidylserine/phosphatidylglycerophosphate/cardiolipin synthase (COG1502; EC 2.7.8.8): SULKU_RS05440 (WP_151174248.1, 482 aa)
- Psd, Phosphatidylserine decarboxylase (COG0688; EC 4.1.1.65): SULKU_RS07915 (WP_013460429.1, 272 aa), SULKU_RS09490 (WP_013460749.1, 215 aa)
- PgsA, Phosphatidylglycerophosphate synthase (COG0558; EC 2.7.8.5): SULKU_RS04710 (WP_013459791.1, 184 aa)
- PgpA, Phosphatidylglycerophosphatase A (COG1267; EC 3.1.3.27): SULKU_RS03290 (WP_013459515.1, 168 aa)
- PgpB, Membrane-associated phospholipid phosphatase (COG0671; EC 3.1.3.27): SULKU_RS00450 (WP_013458956.1, 206 aa)
Not found in this genome: PlsB (COG2937)
